Protein biosynthesis > translation initiation > mRNA loading > RNA-cap-binding factor (4EHP)
Spirodela polyrhiza, MapMan bin assignment (PLAZA 5.0)

Identifier: 17.4.2.6
Parent bin: Protein biosynthesis > translation initiation > mRNA loading

Genes assigned to this bin (1):
- Spipo24G0015600
